# Gastric acid secretion - Neomonachus schauinslandi (Hawaiian monk seal)
KEGG pathway nsu04971
Organism: Neomonachus schauinslandi (Hawaiian monk seal) (Eukaryotes > Animals > Mammals > Carnivora)
Derived from the reference map by orthology, which does not show that the pathway is active here.
Class: Organismal Systems > Digestive system

## Interactions and regulation (reference wiring, genes placed by orthology)
  Key: -> activation, -| inhibition, => induced expression, =| repressed expression, --- binding, -+- dissociation, ..> indirect effect, -/- lost interaction, ... state change.
  Acetylcholine -> CHRM3
  CHRM3 -> 110579709 [GNAQ]
  110579709 [GNAQ] -> PLCB3 group (PLCB3, PLCB1, PLCB4, PLCB2)
  PLCB3 group -> D-myo-Inositol 1,4,5-trisphosphate
  D-myo-Inositol 1,4,5-trisphosphate -> ITPR1/ITPR2/ITPR3
  Diacylglycerol -> PLCB3 group; PRKCA/PRKCB/PRKCG
  PRKCA/PRKCB/PRKCG -> EZR (phosphorylation)
  EZR --- ACTB/ACTG1
  GAST -> CCKBR
  CCKBR -> 110579709 [GNAQ]
  Calcium cation -> CALM1 group (CALM1, CALM3, CALML6, CALML4, CALML5, CALM2, 110580773 [CALM], 110586587 [CALM], 110592076 [CALM], 110592156 [CALM], 110592210 [CALM])
  CALM1 group -> CAMK2D group (CAMK2D, CAMK2A, CAMK2G, CAMK2B); MYLK2 group (MYLK2, MYLK, MYLK4, MYLK3)
  SST -> SSTR2
  SSTR2 -> GNAI2/GNAI1/GNAI3
  GNAI2/GNAI1/GNAI3 -| ADCY1 group (ADCY1, ADCY2, ADCY3, ADCY4, ADCY5, ADCY6, ADCY7, ADCY8, ADCY9)
  ADCY1 group -> 3',5'-Cyclic AMP
  3',5'-Cyclic AMP -> PRKACB/PRKACA
  3',5'-Cyclic AMP -> KCNE2/KCNQ1; KCNJ1 group (KCNJ1, KCNJ2, KCNJ10, KCNJ15, KCNJ16) (indirect effect)
  PRKACB/PRKACA -> EZR (phosphorylation)
  Histamine -> HRH2
  HRH2 -> 110569839 [GNAS]/110569914 [GNAS]
  110569839 [GNAS]/110569914 [GNAS] -> ADCY1 group

## Genes
  MYLK2 (110579470): myosin light chain kinase 2, skeletal/cardiac muscle [K00907; EC 2.7.11.18]
  MYLK (110582708): LOW QUALITY PROTEIN: myosin light chain kinase, smooth muscle [K00907; EC 2.7.11.18]
  MYLK4 (110586782): myosin light chain kinase family member 4 [K00907; EC 2.7.11.18]
  MYLK3 (110593623): myosin light chain kinase 3 [K00907; EC 2.7.11.18]
  ATP1A2 (110573336): sodium\/potassium-transporting ATPase subunit alpha-2 [K01539; EC 7.2.2.13]
  110573415: sodium\/potassium-transporting ATPase subunit alpha-4 isoform X1 [K01539; EC 7.2.2.13]
  ATP1A1 (110580523): sodium\/potassium-transporting ATPase subunit alpha-1 isoform X1 [K01539; EC 7.2.2.13]
  ATP1A3 (110582287): sodium\/potassium-transporting ATPase subunit alpha-3 [K01539; EC 7.2.2.13]
  ATP1B3 (110570633): sodium/potassium-transporting ATPase subunit beta-3 [K01540]
  ATP1B1 (110574151): sodium/potassium-transporting ATPase subunit beta-1 [K01540]
  ATP1B4 (110576864): protein ATP1B4 isoform X1 [K01540]
  ATP1B2 (110584657): sodium/potassium-transporting ATPase subunit beta-2 [K01540]
  110585337: sodium/potassium-transporting ATPase subunit beta-3-like [K01540]
  ATP4A (110590090): potassium-transporting ATPase alpha chain 1 [K01542; EC 7.2.2.19]
  ATP4B (110585884): potassium-transporting ATPase subunit beta [K01543; EC 7.2.2.19]
  CALM1 (110571658): calmodulin-1 [K02183]
  CALM3 (110572919): calmodulin-3 [K02183]
  CALML6 (110575336): calmodulin-like protein 6 [K02183]
  110580773: calmodulin-A-like [K02183]
  CALML4 (110583920): LOW QUALITY PROTEIN: calmodulin-like protein 4 [K02183]
  CALML5 (110586535): calmodulin-like protein 5 [K02183]
  110586587: calmodulin-like protein 3 [K02183]
  CALM2 (110590483): calmodulin-2 isoform X1 [K02183]
  110592076: calmodulin-1-like [K02183]
  110592156: calmodulin-like [K02183]
  110592210: calmodulin-1-like [K02183]
  PRKCA (110570410): protein kinase C alpha type [K02677; EC 2.7.11.13]
  CHRM3 (110586035): muscarinic acetylcholine receptor M3 [K04131]
  HRH2 (110588224): histamine H2 receptor [K04150]
  CCKBR (110576514): gastrin/cholecystokinin type B receptor isoform X1 [K04195]
  SSTR2 (110570434): somatostatin receptor type 2 [K04218]
  PRKACB (110580659): cAMP-dependent protein kinase catalytic subunit beta [K04345; EC 2.7.11.11]
  PRKACA (110594123): cAMP-dependent protein kinase catalytic subunit alpha isoform X1 [K04345; EC 2.7.11.11]
  CAMK2D (110575536): calcium/calmodulin-dependent protein kinase type II subunit delta isoform X4 [K04515; EC 2.7.11.17]
  CAMK2A (110586778): calcium/calmodulin-dependent protein kinase type II subunit alpha [K04515; EC 2.7.11.17]
  CAMK2G (110589302): calcium/calmodulin-dependent protein kinase type II subunit gamma isoform X1 [K04515; EC 2.7.11.17]
  CAMK2B (110592665): calcium/calmodulin-dependent protein kinase type II subunit beta [K04515; EC 2.7.11.17]
  GNAI2 (110577535): guanine nucleotide-binding protein G(i) subunit alpha-2 [K04630]
  GNAI1 (110579950): guanine nucleotide-binding protein G(i) subunit alpha-1 isoform X1 [K04630]
  GNAI3 (110580654): guanine nucleotide-binding protein G(i) subunit alpha-3 [K04630]
  110569839: neuroendocrine secretory protein 55 [K04632]
  110569914: guanine nucleotide-binding protein G(s) subunit alpha isoforms XLas isoform X1 [K04632]
  110579709: guanine nucleotide-binding protein G(q) subunit alpha [K04634]
  KCNE2 (110570009): potassium voltage-gated channel subfamily E member 2 [K04896]
  KCNK2 (110573939): potassium channel subfamily K member 2 [K04913]
  KCNK10 (110571744): potassium channel subfamily K member 10 [K04920]
  KCNQ1 (110576218): potassium voltage-gated channel subfamily KQT member 1 [K04926]
  ITPR1 (110584934): inositol 1,4,5-trisphosphate receptor type 1 isoform X1 [K04958]
  ITPR2 (110580957): inositol 1,4,5-trisphosphate receptor type 2 [K04959]
  ITPR3 (110575641): inositol 1,4,5-trisphosphate receptor type 3 isoform X1 [K04960]
  KCNJ1 (110586316): ATP-sensitive inward rectifier potassium channel 1 [K04995]
  KCNJ2 (110570430): inward rectifier potassium channel 2 [K04996]
  KCNJ10 (110573418): ATP-sensitive inward rectifier potassium channel 10 [K05003]
  KCNJ15 (110571129): ATP-sensitive inward rectifier potassium channel 15 [K05008]
  KCNJ16 (110570429): inward rectifier potassium channel 16 [K05009]
  CFTR (110588952): cystic fibrosis transmembrane conductance regulator [K05031; EC 5.6.1.6]
  SST (110582478): somatostatin [K05237]
  ACTB (110572001): actin, cytoplasmic 1 [K05692]
  ACTG1 (110572558): actin, cytoplasmic 2 [K05692]
  SLC9A1 (110575192): sodium/hydrogen exchanger 1 [K05742]
  PLCB3 (110575943): 1-phosphatidylinositol 4,5-bisphosphate phosphodiesterase beta-3 isoform X1 [K05858; EC 3.1.4.11]
  PLCB1 (110579316): 1-phosphatidylinositol 4,5-bisphosphate phosphodiesterase beta-1 [K05858; EC 3.1.4.11]
  PLCB4 (110579349): 1-phosphatidylinositol 4,5-bisphosphate phosphodiesterase beta-4 isoform X1 [K05858; EC 3.1.4.11]
  PLCB2 (110585213): 1-phosphatidylinositol 4,5-bisphosphate phosphodiesterase beta-2 isoform X1 [K05858; EC 3.1.4.11]
  EZR (110583661): ezrin [K08007]
  ADCY1 (110592662): adenylate cyclase type 1 [K08041; EC 4.6.1.1]
  ADCY2 (110591563): adenylate cyclase type 2 [K08042; EC 4.6.1.1]
  ADCY3 (110587205): adenylate cyclase type 3 isoform X1 [K08043; EC 4.6.1.1]
  ADCY4 (110585498): adenylate cyclase type 4 [K08044; EC 4.6.1.1]
  ADCY5 (110582647): adenylate cyclase type 5 [K08045; EC 4.6.1.1]
  ADCY6 (110593651): adenylate cyclase type 6 [K08046; EC 4.6.1.1]
  ADCY7 (110593510): adenylate cyclase type 7 [K08047; EC 4.6.1.1]
  ADCY8 (110578940): adenylate cyclase type 8 [K08048; EC 4.6.1.1]
  ADCY9 (110588085): adenylate cyclase type 9 [K08049; EC 4.6.1.1]
  GAST (110573246): gastrin [K13768]
  SLC4A2 (110582955): solute carrier family 4 (anion exchanger), member 2 [K13855]
  SLC9A4 (110572037): solute carrier family 9 (sodium/hydrogen exchanger), member 4 [K13961]
  SLC26A7 (110578782): solute carrier family 26 (anion exchange transporter), member 7 [K13962]
  CA2 (110579119): carbonic anhydrase 2 [K18245; EC 4.2.1.1]
  PRKCB (110577506): protein kinase C beta type [K19662; EC 2.7.11.13]
  PRKCG (110573626): protein kinase C gamma type [K19663; EC 2.7.11.13]
